Polypeptide chain elongation in Flavilitoribacter nigricans DSM 23189 = NBRC 102662

Class: Protein biosynthesis. Proteins placed by automatic annotation (unreviewed entries).

Other members. Genes: efp (CRP01_18820, A0A2D0NA90)
